2-deoxy-D-ribose 1-phosphate degradation in Cynoglossus semilaevis

Class: Carbohydrate degradation. Proteins placed by automatic annotation (unreviewed entries).

Sub-pathway: D-glyceraldehyde 3-phosphate and acetaldehyde from 2-deoxy-alpha-D-ribose 1-phosphate
Step 2 of 2: deoxyribose-phosphate aldolase (EC 4.1.2.4). Genes: ENSCSEG00000016321.1 (A0A3P8WDP3)
  2-deoxy-D-ribose 5-phosphate = D-glyceraldehyde 3-phosphate + acetaldehyde [RHEA:12821]
